Organism: Amycolatopsis methanolica 239. Proteins placed by automatic annotation (unreviewed entries).

Sub-pathway: UMP from uracil
Step 1 of 1: uracil phosphoribosyltransferase (EC 2.4.2.9). Genes: upp (AMETH_0841, A0A076MJ91)
  UMP + diphosphate = 5-phospho-alpha-D-ribose 1-diphosphate + uracil [RHEA:13017]

Pathway: UMP biosynthesis via salvage pathway (pyrimidine metabolism) in Amycolatopsis methanolica 239.
